# Coenzyme metabolism > iron-sulfur cluster assembly machinery > cytosolic CIA system > transfer phase > carrier protein *(CIA2/AE7)

Organism: Solanum tuberosum
Source: MapMan bin assignment (Mercator4 v7, UniTato)

Genes assigned to this bin (4):
Soltu.DM.06G033340, Soltu.DM.08G021850, Soltu.DM.03G004200, Soltu.DM.08G021870

Identifier: 7.12.3.2.2
Parent bin: Coenzyme metabolism > iron-sulfur cluster assembly machinery > cytosolic CIA system > transfer phase
